Organism: Lihuaxuella thermophila. Proteins placed by automatic annotation (unreviewed entries).

Sub-pathway: sulfite from sulfate
Step 1 of 3: sulfate adenylyltransferase (EC 2.7.7.4). Genes: sat (SAMN05444955_10192, A0A1H8AEC2)
  sulfate + ATP + H(+) = adenosine 5'-phosphosulfate + diphosphate [RHEA:18133]
Step 2 of 3: adenylyl-sulfate kinase (EC 2.7.1.25). Genes: cysC (SAMN05444955_1114, A0A1H8GDP6)
  adenosine 5'-phosphosulfate + ATP = 3'-phosphoadenylyl sulfate + ADP + H(+) [RHEA:24152]

Pathway: hydrogen sulfide biosynthesis (sulfur metabolism) in Lihuaxuella thermophila.
